Cell cycle > organelle machineries > DNA replication > single-stranded DNA (ssDNA) maintenance > SSB-type ssDNA-binding protein
Ostreococcus lucimarinus, MapMan bin assignment (Mercator4 X4, Ensembl Plants 39)

Identifier: 13.5.1.5.1
Parent bin: Cell cycle > organelle machineries > DNA replication > single-stranded DNA (ssDNA) maintenance

Genes assigned to this bin (1):
- OSTLU_10587 (predicted protein)
